AGORA2 Micrococcus luteus RIT324w, a genome-scale metabolic model of Micrococcus luteus RIT324w: subsystems with one or two reactions
Reactions are grouped by the subsystem they have in other AGORA2 strains.

Carbon fixation pathways in prokaryotes
1. 3-Hydroxypropionyl-CoA hydro-lyase
   3-hydroxypropanoyl-CoA(4-) <-> H2O + acryloyl-CoA(4-)  (cytoplasm)
   Genes: Micrococcus_luteus_RIT324w__.RAST.CDS.2538 or Micrococcus_luteus_RIT324w__.RAST.CDS.1541 or Micrococcus_luteus_RIT324w__.RAST.CDS.2450 or Micrococcus_luteus_RIT324w__.RAST.CDS.1528 or Micrococcus_luteus_RIT324w__.RAST.CDS.1895 or Micrococcus_luteus_RIT324w__.RAST.CDS.2453 or Micrococcus_luteus_RIT324w__.RAST.CDS.2313

Aminobenzoate degradation
1. 4-Nitrophenyl phosphate phosphohydrolase, EC 3.1.3.1, 3.1.3.2, 3.1.3.41
   4-nitrophenyl phosphate(2-) + H2O -> H+ + phosphate + 4-Hydroxynitrobenzene, p-Nitrophenol  (cytoplasm)
   Genes: Micrococcus_luteus_RIT324w__.RAST.CDS.315

Pentose and glucuronate interconversions
1. L-arabinitol:NADP oxidoreductase, EC 1.1.1.21
   L-arabinitol + NADP+ <-> L-arabinose + H+ + NADPH  (cytoplasm)
   Genes: Micrococcus_luteus_RIT324w__.RAST.CDS.481

Nucleotide sugar metabolism
1. Glucose-1-Phosphate Thymidylyltransferase, EC 2.7.7.24
   dTTP + D-Glucose 1-phosphate + H+ -> dTDP-glucose(2-) + Diphosphate  (cytoplasm)
   Genes: Micrococcus_luteus_RIT324w__.RAST.CDS.2220
2. DTDPglucose 4, 6-Dehydratase, EC 4.2.1.46
   dTDP-glucose(2-) -> dTDP-4-dehydro-6-deoxy-alpha-D-glucose(2-) + H2O  (cytoplasm)
   Genes: Micrococcus_luteus_RIT324w__.RAST.CDS.2216

Galactose metabolism
1. UTP-Glucose-1-Phosphate Uridylyltransferase, EC 2.7.7.9
   D-Glucose 1-phosphate + H+ + UTP <-> Diphosphate + UDPglucose  (cytoplasm)
   Genes: Micrococcus_luteus_RIT324w__.RAST.CDS.71
2. UDPglucose 4-Epimerase, EC 5.1.3.2
   UDPglucose <-> UDP-D-galactose(2-)  (cytoplasm)
   Genes: Micrococcus_luteus_RIT324w__.RAST.CDS.1368

tRNA Charging
1. glutamyl-tRNA reductase, EC 1.2.1.70
   L-Glutamyl-tRNA(Glu) + H+ + NADPH -> L-Glutamate 1-semialdehyde + NADP+ + tRNA (Glu)  (cytoplasm)
   Genes: Micrococcus_luteus_RIT324w__.RAST.CDS.637 or Micrococcus_luteus_RIT324w__.RAST.CDS.2491
2. Glutamyl-tRNA synthetase, EC 6.1.1.17
   ATP + L-glutamate + tRNA (Glu) -> AMP + L-Glutamyl-tRNA(Glu) + Diphosphate  (cytoplasm)
   Genes: Micrococcus_luteus_RIT324w__.RAST.CDS.92

Tetrahydrobiopterin metabolism
1. GTP Cyclohydrolase I, EC 3.5.4.16
   GTP + H2O -> 7,8-dihydroneopterin 3-triphosphate(4-) + Formate + H+  (cytoplasm)
   Genes: Micrococcus_luteus_RIT324w__.RAST.CDS.1603
2. Tetrahydrobiopterin-4A-Carbinolamine Dehydratase
   4a-hydroxytetrahydrobiopterin -> 6,7-dihydrobiopterin + H2O  (cytoplasm)
   Genes: Micrococcus_luteus_RIT324w__.RAST.CDS.2290

Miscellaneous
1. Carboxylic Acid Dissociation, EC 4.2.1.1
   CO2 + H2O <-> H+ + Bicarbonate  (cytoplasm)
   Genes: Micrococcus_luteus_RIT324w__.RAST.CDS.1688

Squalene and cholesterol synthesis
1. Isopentenyl-Diphosphate D-Isomerase, EC 5.3.3.2
   Isopentenyl diphosphate <-> Dimethylallyl diphosphate  (cytoplasm)
   Genes: Micrococcus_luteus_RIT324w__.RAST.CDS.988

Nitrogen metabolism
1. nitric oxide dioxygenase, EC 1.14.12.17
   NADH + 2 Nitric oxide + 2 O2 -> H+ + NAD+ + 2 Nitrate  (cytoplasm)
   Genes: Micrococcus_luteus_RIT324w__.RAST.CDS.1470
2. nitric oxide dioxygenase, EC 1.14.12.17
   NADPH + 2 Nitric oxide + 2 O2 -> H+ + NADP+ + 2 Nitrate  (cytoplasm)
   Genes: Micrococcus_luteus_RIT324w__.RAST.CDS.1470

Oxidative phosphorylation
1. Inorganic Diphosphatase, EC 3.6.1.1
   H2O + Diphosphate -> H+ + 2 phosphate  (cytoplasm)
   Genes: Micrococcus_luteus_RIT324w__.RAST.CDS.1610

Lipoate metabolism
1. RE1944, EC 2.3.1.65
   ATP + Lipoate <-> lipoyl-AMP(1-) + Diphosphate  (cytoplasm)
   Genes: Micrococcus_luteus_RIT324w__.RAST.CDS.167 or Micrococcus_luteus_RIT324w__.RAST.CDS.1123

Plant polysaccharide degradation
1. sucrose hydrolyzing enzyme, EC 3.2.1.26
   H2O + Sucrose -> D-Fructose + D-glucose  (cytoplasm)

Lipopolysaccharide biosynthesis
1. dTDP-4-dehydrorhamnose reductase, reversible, EC 1.1.1.133
   dTDP-4-dehydro-6-deoxy-L-mannose(2-) + H+ + NADPH <-> dTDP-L-rhamnose + NADP+  (cytoplasm)
   Genes: Micrococcus_luteus_RIT324w__.RAST.CDS.2215

Others
1. Peptide-methionine thioredoxin-disulfide S-oxidoreductase
   H2O + Peptide-L-methionine + Oxidized thioredoxin <-> Peptide-L-methionine (R)-S-oxide + Reduced thioredoxin  (cytoplasm)
   Genes: Micrococcus_luteus_RIT324w__.RAST.CDS.244